# Zpz_sc00046.1.g00130.1.am.mk targets (part 2 of 2)

Organism: Zoysia pacifica
Source: PlantRegMap

Genes with the motif in their promoter, continued:
Zpz_sc01097.1.g00030.1.sm.mk, Zpz_sc01101.1.g00030.1.sm.mk, Zpz_sc01103.1.g00240.1.sm.mkhc, Zpz_sc01104.1.g00130.1.am.mk, Zpz_sc01108.1.g00100.1.sm.mk, Zpz_sc01112.1.g00040.1.am.mk, Zpz_sc01112.1.g00170.1.am.mk, Zpz_sc01113.1.g00170.1.sm.mkhc, Zpz_sc01114.1.g00060.1.sm.mkhc, Zpz_sc01116.1.g00120.1.sm.mkhc, Zpz_sc01117.1.g00110.1.am.mk, Zpz_sc01128.1.g00220.1.sm.mk, Zpz_sc01132.1.g00090.1.sm.mkhc, Zpz_sc01137.1.g00020.1.sm.mk, Zpz_sc01139.1.g00040.1.am.mk, Zpz_sc01144.1.g00020.1.am.mk, Zpz_sc01148.1.g00010.1.am.mk, Zpz_sc01149.1.g00130.1.sm.mk, Zpz_sc01159.1.g00130.1.sm.mkhc, Zpz_sc01159.1.g00140.1.sm.mk, Zpz_sc01161.1.g00190.1.am.mk, Zpz_sc01162.1.g00020.1.sm.mkhc, Zpz_sc01163.1.g00190.1.am.mkhc, Zpz_sc01164.1.g00030.1.am.mkhc, Zpz_sc01167.1.g00030.1.am.mk,
Zpz_sc01167.1.g00050.1.am.mk, Zpz_sc01168.1.g00090.1.am.mk, Zpz_sc01170.1.g00150.1.am.mk, Zpz_sc01172.1.g00010.1.sm.mk, Zpz_sc01172.1.g00020.1.am.mk, Zpz_sc01172.1.g00180.1.am.mk, Zpz_sc01182.1.g00170.1.am.mk, Zpz_sc01185.1.g00210.1.sm.mk, Zpz_sc01189.1.g00140.1.am.mk, Zpz_sc01191.1.g00070.1.am.mk, Zpz_sc01194.1.g00190.1.am.mk, Zpz_sc01197.1.g00020.1.am.mk, Zpz_sc01197.1.g00110.1.am.mk, Zpz_sc01198.1.g00100.1.am.mk, Zpz_sc01198.1.g00140.1.am.mk, Zpz_sc01207.1.g00010.1.sm.mk, Zpz_sc01208.1.g00010.1.am.mk, Zpz_sc01208.1.g00100.1.sm.mk, Zpz_sc01211.1.g00030.1.am.mk, Zpz_sc01212.1.g00200.1.sm.mkhc, Zpz_sc01214.1.g00050.1.am.mk, Zpz_sc01216.1.g00080.1.sm.mk, Zpz_sc01218.1.g00010.1.sm.mk, Zpz_sc01219.1.g00060.1.am.mkhc, Zpz_sc01220.1.g00120.1.am.mk,
Zpz_sc01222.1.g00180.1.am.mkhc, Zpz_sc01226.1.g00040.1.am.mk, Zpz_sc01228.1.g00110.1.sm.mkhc, Zpz_sc01229.1.g00170.1.sm.mkhc, Zpz_sc01230.1.g00170.1.sm.mk, Zpz_sc01231.1.g00080.1.sm.mk, Zpz_sc01233.1.g00030.1.sm.mk, Zpz_sc01235.1.g00220.1.sm.mk, Zpz_sc01240.1.g00160.1.sm.mkhc, Zpz_sc01240.1.g00170.1.am.mkhc, Zpz_sc01250.1.g00010.1.am.mk, Zpz_sc01256.1.g00020.1.sm.mk, Zpz_sc01256.1.g00060.1.sm.mkhc, Zpz_sc01264.1.g00110.1.am.mk, Zpz_sc01264.1.g00120.1.sm.mkhc, Zpz_sc01264.1.g00170.1.sm.mk, Zpz_sc01271.1.g00200.1.am.mk, Zpz_sc01271.1.g00250.1.sm.mkhc, Zpz_sc01272.1.g00060.1.sm.mkhc, Zpz_sc01272.1.g00110.1.sm.mkhc, Zpz_sc01272.1.g00190.1.am.mk, Zpz_sc01272.1.g00200.1.es.mkhc, Zpz_sc01272.1.g00230.1.am.mk, Zpz_sc01276.1.g00020.1.am.mk, Zpz_sc01276.1.g00060.1.am.mk,
Zpz_sc01276.1.g00160.1.sm.mk, Zpz_sc01282.1.g00110.1.sm.mk, Zpz_sc01283.1.g00080.1.sm.mk, Zpz_sc01284.1.g00070.1.am.mk, Zpz_sc01290.1.g00020.1.sm.mkhc, Zpz_sc01291.1.g00090.1.sm.mkhc, Zpz_sc01291.1.g00110.1.am.mkhc, Zpz_sc01293.1.g00040.1.am.mk, Zpz_sc01299.1.g00030.1.sm.mk, Zpz_sc01299.1.g00170.1.sm.mk, Zpz_sc01301.1.g00080.1.sm.mk, Zpz_sc01305.1.g00080.1.am.mkhc, Zpz_sc01306.1.g00020.1.am.mk, Zpz_sc01306.1.g00030.1.am.mk, Zpz_sc01313.1.g00020.1.am.mk, Zpz_sc01314.1.g00160.1.am.mk, Zpz_sc01314.1.g00210.1.am.mkhc, Zpz_sc01315.1.g00150.1.am.mk, Zpz_sc01315.1.g00160.1.am.mk, Zpz_sc01318.1.g00040.1.am.mk, Zpz_sc01322.1.g00130.1.sm.mkhc, Zpz_sc01323.1.g00040.1.am.mk, Zpz_sc01327.1.g00160.1.sm.mkhc, Zpz_sc01327.1.g00170.1.sm.mkhc, Zpz_sc01330.1.g00190.1.am.mk,
Zpz_sc01333.1.g00160.1.am.mk, Zpz_sc01337.1.g00040.1.am.mk, Zpz_sc01339.1.g00020.1.am.mk, Zpz_sc01339.1.g00160.1.am.mkhc, Zpz_sc01341.1.g00060.1.sm.mkhc, Zpz_sc01344.1.g00030.1.am.mkhc, Zpz_sc01344.1.g00040.1.am.mk, Zpz_sc01346.1.g00040.1.sm.mkhc, Zpz_sc01346.1.g00050.1.am.mkhc, Zpz_sc01348.1.g00010.1.am.mk, Zpz_sc01350.1.g00230.1.sm.mk, Zpz_sc01365.1.g00110.1.am.mk, Zpz_sc01377.1.g00120.1.am.mk, Zpz_sc01388.1.g00020.1.am.mk, Zpz_sc01392.1.g00030.1.sm.mkhc, Zpz_sc01393.1.g00050.1.am.mk, Zpz_sc01395.1.g00050.1.am.mk, Zpz_sc01396.1.g00040.1.am.mk, Zpz_sc01397.1.g00210.1.am.mk, Zpz_sc01398.1.g00030.1.am.mk, Zpz_sc01403.1.g00010.1.am.mk, Zpz_sc01410.1.g00080.1.am.mk, Zpz_sc01411.1.g00090.1.sm.mk, Zpz_sc01413.1.g00160.1.sm.mkhc, Zpz_sc01418.1.g00030.1.sm.mkhc,
Zpz_sc01418.1.g00090.1.am.mk, Zpz_sc01422.1.g00080.1.sm.mk, Zpz_sc01436.1.g00080.1.am.mk, Zpz_sc01440.1.g00090.1.am.mk, Zpz_sc01442.1.g00020.1.am.mk, Zpz_sc01445.1.g00020.1.am.mk, Zpz_sc01445.1.g00060.1.am.mk, Zpz_sc01445.1.g00160.1.am.mk, Zpz_sc01446.1.g00020.1.am.mk, Zpz_sc01454.1.g00070.1.am.mk, Zpz_sc01456.1.g00120.1.am.mk, Zpz_sc01456.1.g00140.1.am.mk, Zpz_sc01464.1.g00070.1.am.mk, Zpz_sc01474.1.g00050.1.sm.mk, Zpz_sc01476.1.g00030.1.sm.mkhc, Zpz_sc01478.1.g00130.1.sm.mkhc, Zpz_sc01492.1.g00060.1.am.mk, Zpz_sc01515.1.g00040.1.am.mk, Zpz_sc01515.1.g00070.1.am.mk, Zpz_sc01519.1.g00030.1.es.mkhc, Zpz_sc01521.1.g00010.1.am.mk, Zpz_sc01522.1.g00080.1.am.mk, Zpz_sc01522.1.g00130.1.am.mk, Zpz_sc01530.1.g00050.1.sm.mkhc, Zpz_sc01533.1.g00040.1.am.mk,
Zpz_sc01533.1.g00120.1.am.mk, Zpz_sc01539.1.g00080.1.am.mk, Zpz_sc01540.1.g00060.1.sm.mk, Zpz_sc01547.1.g00160.1.am.mk, Zpz_sc01548.1.g00030.1.am.mk, Zpz_sc01550.1.g00030.1.am.mk, Zpz_sc01550.1.g00150.1.am.mk, Zpz_sc01551.1.g00040.1.am.mk, Zpz_sc01551.1.g00080.1.am.mk, Zpz_sc01552.1.g00020.1.sm.mkhc, Zpz_sc01559.1.g00070.1.am.mk, Zpz_sc01561.1.g00040.1.sm.mk, Zpz_sc01562.1.g00150.1.sm.mkhc, Zpz_sc01575.1.g00050.1.am.mk, Zpz_sc01577.1.g00120.1.am.mk, Zpz_sc01585.1.g00060.1.am.mkhc, Zpz_sc01587.1.g00110.1.am.mk, Zpz_sc01589.1.g00090.1.es.mkhc, Zpz_sc01590.1.g00020.1.sm.mk, Zpz_sc01592.1.g00010.1.am.mk, Zpz_sc01595.1.g00080.1.am.mk, Zpz_sc01599.1.g00020.1.sm.mk, Zpz_sc01600.1.g00050.1.am.mk, Zpz_sc01601.1.g00040.1.am.mk, Zpz_sc01605.1.g00010.1.am.mk,
Zpz_sc01605.1.g00080.1.am.mk, Zpz_sc01606.1.g00040.1.sm.mkhc, Zpz_sc01610.1.g00010.1.am.mk, Zpz_sc01610.1.g00040.1.am.mk, Zpz_sc01610.1.g00050.1.am.mk, Zpz_sc01617.1.g00050.1.am.mk, Zpz_sc01618.1.g00020.1.am.mk, Zpz_sc01622.1.g00010.1.am.mk, Zpz_sc01627.1.g00030.1.sm.mkhc, Zpz_sc01630.1.g00130.1.am.mk, Zpz_sc01634.1.g00060.1.am.mk, Zpz_sc01637.1.g00160.1.am.mk, Zpz_sc01648.1.g00030.1.am.mk, Zpz_sc01663.1.g00020.1.am.mk, Zpz_sc01663.1.g00180.1.sm.mk, Zpz_sc01671.1.g00180.1.es.mkhc, Zpz_sc01679.1.g00030.1.am.mk, Zpz_sc01682.1.g00130.1.am.mk, Zpz_sc01685.1.g00110.1.am.mk, Zpz_sc01686.1.g00070.1.sm.mk, Zpz_sc01689.1.g00040.1.am.mk, Zpz_sc01689.1.g00060.1.es.mkhc, Zpz_sc01689.1.g00170.1.sm.mkhc, Zpz_sc01694.1.g00060.1.sm.mkhc, Zpz_sc01695.1.g00040.1.am.mk,
Zpz_sc01696.1.g00120.1.sm.mkhc, Zpz_sc01698.1.g00070.1.am.mk, Zpz_sc01704.1.g00020.1.am.mk, Zpz_sc01704.1.g00090.1.sm.mkhc, Zpz_sc01709.1.g00120.1.sm.mk, Zpz_sc01710.1.g00130.1.am.mk, Zpz_sc01715.1.g00040.1.am.mk, Zpz_sc01717.1.g00090.1.am.mk, Zpz_sc01717.1.g00130.1.sm.mkhc, Zpz_sc01728.1.g00080.1.sm.mk, Zpz_sc01744.1.g00060.1.am.mk, Zpz_sc01748.1.g00200.1.am.mk, Zpz_sc01752.1.g00020.1.sm.mkhc, Zpz_sc01767.1.g00030.1.sm.mkhc, Zpz_sc01770.1.g00080.1.am.mk, Zpz_sc01770.1.g00130.1.sm.mkhc, Zpz_sc01772.1.g00080.1.sm.mk, Zpz_sc01786.1.g00010.1.am.mk, Zpz_sc01791.1.g00050.1.am.mk, Zpz_sc01792.1.g00060.1.sm.mk, Zpz_sc01799.1.g00090.1.am.mk, Zpz_sc01800.1.g00030.1.am.mk, Zpz_sc01803.1.g00130.1.sm.mk, Zpz_sc01804.1.g00010.1.am.mk, Zpz_sc01808.1.g00150.1.am.mkhc,
Zpz_sc01815.1.g00020.1.am.mk, Zpz_sc01815.1.g00180.1.am.mk, Zpz_sc01816.1.g00060.1.am.mk, Zpz_sc01819.1.g00120.1.sm.mk, Zpz_sc01847.1.g00120.1.sm.mk, Zpz_sc01852.1.g00060.1.sm.mk, Zpz_sc01854.1.g00060.1.am.mk, Zpz_sc01857.1.g00140.1.am.mk, Zpz_sc01857.1.g00160.1.am.mk, Zpz_sc01859.1.g00110.1.am.mk, Zpz_sc01862.1.g00160.1.am.mk, Zpz_sc01865.1.g00030.1.am.mk, Zpz_sc01865.1.g00040.1.sm.mk, Zpz_sc01868.1.g00090.1.sm.mk, Zpz_sc01879.1.g00160.1.sm.mkhc, Zpz_sc01881.1.g00010.1.am.mk, Zpz_sc01886.1.g00060.1.sm.mkhc, Zpz_sc01887.1.g00020.1.am.mk, Zpz_sc01888.1.g00130.1.am.mk, Zpz_sc01891.1.g00070.1.am.mk, Zpz_sc01891.1.g00150.1.am.mk, Zpz_sc01894.1.g00120.1.am.mk, Zpz_sc01898.1.g00070.1.sm.mk, Zpz_sc01899.1.g00050.1.sm.mk, Zpz_sc01900.1.g00160.1.am.mk,
Zpz_sc01906.1.g00100.1.am.mk, Zpz_sc01924.1.g00070.1.am.mk, Zpz_sc01925.1.g00160.1.am.mk, Zpz_sc01932.1.g00150.1.am.mk, Zpz_sc01934.1.g00040.1.am.mk, Zpz_sc01939.1.g00080.1.am.mk, Zpz_sc01942.1.g00140.1.sm.mkhc, Zpz_sc01944.1.g00050.1.sm.mkhc, Zpz_sc01944.1.g00090.1.am.mk, Zpz_sc01945.1.g00050.1.sm.mk, Zpz_sc01947.1.g00010.1.am.mk, Zpz_sc01947.1.g00050.1.am.mk, Zpz_sc01948.1.g00110.1.am.mk, Zpz_sc01965.1.g00010.1.am.mk, Zpz_sc01966.1.g00130.1.sm.mk, Zpz_sc01971.1.g00040.1.am.mk, Zpz_sc01971.1.g00060.1.am.mk, Zpz_sc01974.1.g00160.1.sm.mk, Zpz_sc01976.1.g00110.1.sm.mk, Zpz_sc01976.1.g00120.1.sm.mkhc, Zpz_sc01979.1.g00020.1.am.mk, Zpz_sc01982.1.g00110.1.sm.mkhc, Zpz_sc01985.1.g00050.1.am.mk, Zpz_sc01987.1.g00020.1.sm.mkhc, Zpz_sc01990.1.g00050.1.sm.mkhc,
Zpz_sc01990.1.g00110.1.sm.mkhc, Zpz_sc01998.1.g00060.1.am.mk, Zpz_sc02008.1.g00060.1.am.mkhc, Zpz_sc02009.1.g00050.1.sm.mk, Zpz_sc02019.1.g00020.1.am.mk, Zpz_sc02021.1.g00020.1.am.mk, Zpz_sc02026.1.g00080.1.am.mk, Zpz_sc02029.1.g00030.1.sm.mk, Zpz_sc02030.1.g00040.1.am.mk, Zpz_sc02033.1.g00040.1.am.mkhc, Zpz_sc02035.1.g00080.1.sm.mk, Zpz_sc02037.1.g00080.1.sm.mkhc, Zpz_sc02040.1.g00030.1.am.mk, Zpz_sc02042.1.g00010.1.am.mk, Zpz_sc02047.1.g00040.1.am.mk, Zpz_sc02052.1.g00020.1.sm.mkhc, Zpz_sc02054.1.g00070.1.am.mk, Zpz_sc02055.1.g00060.1.sm.mk, Zpz_sc02057.1.g00060.1.sm.mkhc, Zpz_sc02062.1.g00040.1.am.mk, Zpz_sc02069.1.g00020.1.sm.mkhc, Zpz_sc02074.1.g00160.1.am.mk, Zpz_sc02110.1.g00040.1.am.mk, Zpz_sc02116.1.g00150.1.am.mk, Zpz_sc02117.1.g00150.1.am.mkhc,
Zpz_sc02120.1.g00040.1.am.mk, Zpz_sc02121.1.g00070.1.am.mk, Zpz_sc02131.1.g00040.1.am.mk, Zpz_sc02132.1.g00050.1.am.mk, Zpz_sc02135.1.g00010.1.am.mk, Zpz_sc02136.1.g00010.1.sm.mk, Zpz_sc02140.1.g00020.1.am.mk, Zpz_sc02142.1.g00020.1.am.mk, Zpz_sc02145.1.g00020.1.am.mk, Zpz_sc02156.1.g00090.1.sm.mk, Zpz_sc02157.1.g00030.1.sm.mk, Zpz_sc02157.1.g00080.1.am.mk, Zpz_sc02160.1.g00060.1.sm.mkhc, Zpz_sc02166.1.g00090.1.am.mk, Zpz_sc02167.1.g00020.1.am.mk, Zpz_sc02167.1.g00100.1.am.mk, Zpz_sc02170.1.g00030.1.sm.mk, Zpz_sc02180.1.g00060.1.sm.mk, Zpz_sc02182.1.g00060.1.sm.mk, Zpz_sc02187.1.g00020.1.am.mk, Zpz_sc02198.1.g00110.1.sm.mk, Zpz_sc02203.1.g00020.1.am.mkhc, Zpz_sc02204.1.g00040.1.am.mk, Zpz_sc02204.1.g00080.1.am.mk, Zpz_sc02225.1.g00040.1.am.mk,
Zpz_sc02227.1.g00080.1.sm.mkhc, Zpz_sc02229.1.g00120.1.am.mk, Zpz_sc02230.1.g00040.1.sm.mkhc, Zpz_sc02231.1.g00150.1.am.mk, Zpz_sc02237.1.g00030.1.am.mk, Zpz_sc02238.1.g00010.1.am.mk, Zpz_sc02242.1.g00180.1.sm.mk, Zpz_sc02246.1.g00040.1.sm.mk, Zpz_sc02250.1.g00060.1.am.mk, Zpz_sc02251.1.g00010.1.am.mk, Zpz_sc02254.1.g00050.1.am.mk, Zpz_sc02264.1.g00040.1.sm.mkhc, Zpz_sc02277.1.g00070.1.sm.mkhc, Zpz_sc02287.1.g00080.1.am.mk, Zpz_sc02293.1.g00020.1.sm.mk, Zpz_sc02304.1.g00090.1.sm.mkhc, Zpz_sc02307.1.g00160.1.sm.mk, Zpz_sc02313.1.g00010.1.sm.mk, Zpz_sc02326.1.g00060.1.am.mk, Zpz_sc02327.1.g00010.1.sm.mk, Zpz_sc02363.1.g00040.1.am.mk, Zpz_sc02373.1.g00060.1.am.mk, Zpz_sc02375.1.g00010.1.am.mk, Zpz_sc02380.1.g00030.1.am.mk, Zpz_sc02381.1.g00020.1.sm.mk,
Zpz_sc02386.1.g00030.1.sm.mk, Zpz_sc02389.1.g00070.1.sm.mkhc, Zpz_sc02389.1.g00080.1.am.mk, Zpz_sc02403.1.g00040.1.es.mkhc, Zpz_sc02420.1.g00030.1.am.mk, Zpz_sc02423.1.g00050.1.am.mk, Zpz_sc02426.1.g00060.1.am.mk, Zpz_sc02438.1.g00060.1.am.mk, Zpz_sc02446.1.g00140.1.am.mk, Zpz_sc02446.1.g00150.1.am.mk, Zpz_sc02466.1.g00030.1.sm.mk, Zpz_sc02504.1.g00010.1.am.mkhc, Zpz_sc02505.1.g00090.1.sm.mkhc, Zpz_sc02506.1.g00080.1.sm.mkhc, Zpz_sc02512.1.g00030.1.sm.mkhc, Zpz_sc02521.1.g00020.1.sm.mk, Zpz_sc02524.1.g00010.1.am.mk, Zpz_sc02528.1.g00080.1.sm.mkhc, Zpz_sc02532.1.g00030.1.am.mk, Zpz_sc02537.1.g00080.1.am.mk, Zpz_sc02539.1.g00010.1.am.mk, Zpz_sc02539.1.g00090.1.am.mk, Zpz_sc02545.1.g00020.1.am.mk, Zpz_sc02551.1.g00050.1.am.mk, Zpz_sc02558.1.g00040.1.sm.mkhc,
Zpz_sc02562.1.g00060.1.sm.mk, Zpz_sc02577.1.g00020.1.sm.mk, Zpz_sc02581.1.g00010.1.am.mk, Zpz_sc02581.1.g00020.1.am.mk, Zpz_sc02581.1.g00080.1.am.mk, Zpz_sc02584.1.g00070.1.sm.mkhc, Zpz_sc02585.1.g00010.1.sm.mk, Zpz_sc02585.1.g00030.1.sm.mk, Zpz_sc02604.1.g00050.1.am.mk, Zpz_sc02611.1.g00020.1.sm.mkhc, Zpz_sc02611.1.g00030.1.sm.mk, Zpz_sc02612.1.g00010.1.am.mkhc, Zpz_sc02618.1.g00070.1.am.mk, Zpz_sc02621.1.g00020.1.am.mk, Zpz_sc02634.1.g00020.1.am.mk, Zpz_sc02635.1.g00030.1.am.mk, Zpz_sc02635.1.g00090.1.sm.mk, Zpz_sc02637.1.g00060.1.am.mk, Zpz_sc02655.1.g00080.1.sm.mkhc, Zpz_sc02657.1.g00050.1.sm.mkhc, Zpz_sc02661.1.g00060.1.am.mk, Zpz_sc02666.1.g00060.1.am.mkhc, Zpz_sc02674.1.g00010.1.am.mk, Zpz_sc02679.1.g00030.1.am.mk, Zpz_sc02680.1.g00050.1.es.mkhc,
Zpz_sc02681.1.g00120.1.sm.mk, Zpz_sc02692.1.g00040.1.am.mk, Zpz_sc02709.1.g00070.1.sm.mkhc, Zpz_sc02717.1.g00130.1.am.mk, Zpz_sc02718.1.g00050.1.sm.mkhc, Zpz_sc02721.1.g00010.1.am.mk, Zpz_sc02721.1.g00020.1.am.mk, Zpz_sc02724.1.g00080.1.sm.mk, Zpz_sc02725.1.g00070.1.sm.mkhc, Zpz_sc02748.1.g00030.1.sm.mkhc, Zpz_sc02761.1.g00060.1.am.mkhc, Zpz_sc02769.1.g00060.1.am.mk, Zpz_sc02778.1.g00010.1.sm.mk, Zpz_sc02780.1.g00050.1.sm.mk, Zpz_sc02780.1.g00070.1.am.mkhc, Zpz_sc02782.1.g00070.1.am.mk, Zpz_sc02784.1.g00050.1.sm.mk, Zpz_sc02789.1.g00050.1.sm.mk, Zpz_sc02796.1.g00080.1.am.mk, Zpz_sc02796.1.g00090.1.sm.mkhc, Zpz_sc02799.1.g00040.1.sm.mkhc, Zpz_sc02803.1.g00020.1.am.mk, Zpz_sc02811.1.g00020.1.am.mk, Zpz_sc02815.1.g00080.1.am.mk, Zpz_sc02816.1.g00010.1.am.mk,
Zpz_sc02818.1.g00030.1.sm.mk, Zpz_sc02820.1.g00050.1.am.mkhc, Zpz_sc02823.1.g00020.1.sm.mk, Zpz_sc02829.1.g00080.1.sm.mk, Zpz_sc02833.1.g00010.1.am.mk, Zpz_sc02847.1.g00010.1.am.mk, Zpz_sc02848.1.g00070.1.es.mkhc, Zpz_sc02862.1.g00030.1.sm.mk, Zpz_sc02865.1.g00010.1.am.mk, Zpz_sc02871.1.g00010.1.sm.mkhc, Zpz_sc02876.1.g00050.1.am.mk, Zpz_sc02902.1.g00020.1.am.mk, Zpz_sc02918.1.g00040.1.am.mk, Zpz_sc02924.1.g00110.1.sm.mkhc, Zpz_sc02932.1.g00080.1.sm.mk, Zpz_sc02935.1.g00020.1.am.mk, Zpz_sc02946.1.g00080.1.am.mk, Zpz_sc02953.1.g00110.1.am.mk, Zpz_sc02967.1.g00040.1.sm.mk, Zpz_sc02970.1.g00060.1.sm.mkhc, Zpz_sc02977.1.g00020.1.sm.mkhc, Zpz_sc02982.1.g00010.1.am.mkhc, Zpz_sc02984.1.g00020.1.sm.mk, Zpz_sc03004.1.g00060.1.am.mk, Zpz_sc03011.1.g00010.1.am.mk,
Zpz_sc03012.1.g00020.1.sm.mk, Zpz_sc03015.1.g00010.1.am.mk, Zpz_sc03016.1.g00010.1.am.mk, Zpz_sc03019.1.g00010.1.am.mk, Zpz_sc03024.1.g00050.1.es.mkhc, Zpz_sc03025.1.g00050.1.sm.mkhc, Zpz_sc03030.1.g00010.1.am.mk, Zpz_sc03034.1.g00010.1.sm.mk, Zpz_sc03034.1.g00040.1.am.mk, Zpz_sc03035.1.g00010.1.am.mk, Zpz_sc03035.1.g00020.1.am.mk, Zpz_sc03038.1.g00070.1.sm.mk, Zpz_sc03051.1.g00020.1.am.mk, Zpz_sc03067.1.g00080.1.sm.mk, Zpz_sc03074.1.g00030.1.sm.mk, Zpz_sc03085.1.g00050.1.sm.mk, Zpz_sc03089.1.g00040.1.am.mk, Zpz_sc03100.1.g00010.1.am.mk, Zpz_sc03102.1.g00030.1.am.mkhc, Zpz_sc03106.1.g00030.1.am.mk, Zpz_sc03120.1.g00030.1.am.mk, Zpz_sc03126.1.g00080.1.am.mk, Zpz_sc03130.1.g00080.1.am.mk, Zpz_sc03130.1.g00090.1.am.mk, Zpz_sc03136.1.g00010.1.am.mk,
Zpz_sc03138.1.g00030.1.am.mk, Zpz_sc03140.1.g00020.1.sm.mkhc, Zpz_sc03174.1.g00030.1.sm.mkhc, Zpz_sc03178.1.g00020.1.am.mk, Zpz_sc03182.1.g00030.1.am.mk, Zpz_sc03189.1.g00060.1.am.mk, Zpz_sc03198.1.g00050.1.sm.mk, Zpz_sc03209.1.g00050.1.sm.mkhc, Zpz_sc03212.1.g00030.1.am.mk, Zpz_sc03221.1.g00030.1.sm.mkhc, Zpz_sc03222.1.g00040.1.am.mk, Zpz_sc03238.1.g00040.1.am.mk, Zpz_sc03257.1.g00010.1.am.mkhc, Zpz_sc03268.1.g00010.1.sm.mk, Zpz_sc03304.1.g00050.1.sm.mk, Zpz_sc03305.1.g00020.1.sm.mkhc, Zpz_sc03315.1.g00030.1.am.mk, Zpz_sc03318.1.g00010.1.am.mk, Zpz_sc03321.1.g00040.1.am.mk, Zpz_sc03321.1.g00060.1.am.mk, Zpz_sc03333.1.g00030.1.am.mk, Zpz_sc03372.1.g00010.1.am.mk, Zpz_sc03374.1.g00020.1.am.mk, Zpz_sc03378.1.g00020.1.am.mk, Zpz_sc03378.1.g00040.1.am.mk,
Zpz_sc03379.1.g00010.1.am.mk, Zpz_sc03383.1.g00100.1.am.mk, Zpz_sc03391.1.g00020.1.sm.mk, Zpz_sc03395.1.g00010.1.am.mk, Zpz_sc03400.1.g00070.1.am.mk, Zpz_sc03405.1.g00020.1.am.mk, Zpz_sc03405.1.g00040.1.am.mk, Zpz_sc03408.1.g00020.1.am.mk, Zpz_sc03408.1.g00030.1.am.mk, Zpz_sc03425.1.g00070.1.sm.mkhc, Zpz_sc03447.1.g00010.1.am.mk, Zpz_sc03454.1.g00010.1.sm.mkhc, Zpz_sc03486.1.g00050.1.sm.mkhc, Zpz_sc03490.1.g00030.1.am.mk, Zpz_sc03507.1.g00060.1.am.mk, Zpz_sc03521.1.g00020.1.sm.mkhc, Zpz_sc03528.1.g00020.1.sm.mk, Zpz_sc03533.1.g00030.1.sm.mk, Zpz_sc03543.1.g00040.1.sm.mkhc, Zpz_sc03548.1.g00040.1.sm.mk, Zpz_sc03569.1.g00030.1.am.mk, Zpz_sc03587.1.g00070.1.am.mk, Zpz_sc03595.1.g00030.1.am.mk, Zpz_sc03603.1.g00010.1.am.mkhc, Zpz_sc03603.1.g00030.1.am.mk,
Zpz_sc03607.1.g00020.1.am.mk, Zpz_sc03621.1.g00020.1.sm.mk, Zpz_sc03634.1.g00060.1.sm.mk, Zpz_sc03645.1.g00010.1.sm.mk, Zpz_sc03674.1.g00010.1.am.mk, Zpz_sc03691.1.g00030.1.sm.mk, Zpz_sc03694.1.g00010.1.am.mk, Zpz_sc03716.1.g00040.1.sm.mk, Zpz_sc03719.1.g00050.1.sm.mk, Zpz_sc03720.1.g00010.1.am.mk, Zpz_sc03721.1.g00040.1.es.mkhc, Zpz_sc03737.1.g00010.1.am.mk, Zpz_sc03737.1.g00070.1.am.mk, Zpz_sc03743.1.g00010.1.am.mk, Zpz_sc03745.1.g00030.1.es.mkhc, Zpz_sc03745.1.g00040.1.am.mk, Zpz_sc03756.1.g00020.1.sm.mkhc, Zpz_sc03775.1.g00010.1.am.mk, Zpz_sc03793.1.g00030.1.am.mk, Zpz_sc03798.1.g00020.1.sm.mk, Zpz_sc03806.1.g00020.1.am.mk, Zpz_sc03816.1.g00040.1.sm.mk, Zpz_sc03824.1.g00030.1.am.mk, Zpz_sc03828.1.g00050.1.am.mk, Zpz_sc03836.1.g00040.1.sm.mk,
Zpz_sc03849.1.g00020.1.sm.mkhc, Zpz_sc03856.1.g00020.1.am.mk, Zpz_sc03864.1.g00050.1.sm.mkhc, Zpz_sc03873.1.g00010.1.am.mk, Zpz_sc03874.1.g00030.1.sm.mkhc, Zpz_sc03884.1.g00030.1.sm.mkhc, Zpz_sc03894.1.g00040.1.am.mk, Zpz_sc03907.1.g00020.1.am.mk, Zpz_sc03910.1.g00020.1.am.mk, Zpz_sc03917.1.g00030.1.am.mk, Zpz_sc03921.1.g00010.1.sm.mk, Zpz_sc03927.1.g00070.1.sm.mkhc, Zpz_sc03953.1.g00010.1.am.mk, Zpz_sc03953.1.g00020.1.am.mk, Zpz_sc03995.1.g00050.1.sm.mk, Zpz_sc04013.1.g00010.1.am.mk, Zpz_sc04026.1.g00070.1.am.mk, Zpz_sc04027.1.g00030.1.am.mk, Zpz_sc04027.1.g00040.1.am.mk, Zpz_sc04031.1.g00010.1.am.mk, Zpz_sc04032.1.g00010.1.sm.mkhc, Zpz_sc04049.1.g00030.1.sm.mk, Zpz_sc04059.1.g00050.1.sm.mk, Zpz_sc04061.1.g00010.1.am.mk, Zpz_sc04075.1.g00040.1.am.mk,
Zpz_sc04076.1.g00030.1.sm.mk, Zpz_sc04082.1.g00010.1.am.mk, Zpz_sc04088.1.g00070.1.am.mk, Zpz_sc04090.1.g00040.1.sm.mkhc, Zpz_sc04120.1.g00050.1.am.mk, Zpz_sc04127.1.g00050.1.sm.mk, Zpz_sc04131.1.g00030.1.am.mk, Zpz_sc04147.1.g00050.1.es.mkhc, Zpz_sc04157.1.g00020.1.am.mk, Zpz_sc04177.1.g00040.1.am.mk, Zpz_sc04194.1.g00010.1.am.mk, Zpz_sc04223.1.g00040.1.sm.mkhc, Zpz_sc04232.1.g00040.1.sm.mk, Zpz_sc04234.1.g00010.1.am.mk, Zpz_sc04236.1.g00070.1.am.mk, Zpz_sc04249.1.g00040.1.am.mkhc, Zpz_sc04252.1.g00010.1.am.mk, Zpz_sc04266.1.g00020.1.am.mk, Zpz_sc04324.1.g00010.1.am.mk, Zpz_sc04327.1.g00010.1.am.mk, Zpz_sc04334.1.g00010.1.sm.mkhc, Zpz_sc04353.1.g00030.1.am.mk, Zpz_sc04370.1.g00040.1.sm.mkhc, Zpz_sc04374.1.g00010.1.am.mk, Zpz_sc04391.1.g00010.1.am.mk,
Zpz_sc04391.1.g00030.1.am.mk, Zpz_sc04396.1.g00030.1.sm.mk, Zpz_sc04426.1.g00050.1.am.mk, Zpz_sc04450.1.g00020.1.am.mkhc, Zpz_sc04515.1.g00050.1.sm.mkhc, Zpz_sc04534.1.g00010.1.am.mk, Zpz_sc04536.1.g00020.1.sm.mkhc, Zpz_sc04586.1.g00020.1.sm.mkhc, Zpz_sc04629.1.g00040.1.am.mk, Zpz_sc04630.1.g00020.1.am.mk, Zpz_sc04702.1.g00010.1.am.mk, Zpz_sc04705.1.g00020.1.am.mk, Zpz_sc04719.1.g00010.1.am.mkhc, Zpz_sc04778.1.g00030.1.am.mkhc, Zpz_sc04802.1.g00010.1.am.mk, Zpz_sc04893.1.g00020.1.am.mk, Zpz_sc04918.1.g00030.1.sm.mk, Zpz_sc04921.1.g00050.1.sm.mk, Zpz_sc04926.1.g00010.1.am.mk, Zpz_sc04989.1.g00040.1.am.mk, Zpz_sc04991.1.g00020.1.am.mk, Zpz_sc04999.1.g00010.1.am.mk, Zpz_sc05001.1.g00030.1.am.mk, Zpz_sc05003.1.g00020.1.am.mk, Zpz_sc05081.1.g00010.1.sm.mkhc,
Zpz_sc05081.1.g00030.1.sm.mk, Zpz_sc05091.1.g00010.1.am.mk, Zpz_sc05118.1.g00010.1.am.mk, Zpz_sc05170.1.g00010.1.sm.mk, Zpz_sc05174.1.g00010.1.sm.mk, Zpz_sc05195.1.g00070.1.sm.mk, Zpz_sc05263.1.g00020.1.am.mk, Zpz_sc05300.1.g00020.1.am.mk, Zpz_sc05309.1.g00030.1.am.mk, Zpz_sc05310.1.g00010.1.am.mk, Zpz_sc05310.1.g00020.1.am.mk, Zpz_sc05410.1.g00010.1.am.mk, Zpz_sc05537.1.g00010.1.am.mk, Zpz_sc05546.1.g00010.1.am.mk, Zpz_sc05577.1.g00020.1.am.mk, Zpz_sc05588.1.g00010.1.am.mk, Zpz_sc05608.1.g00020.1.sm.mk, Zpz_sc05801.1.g00010.1.am.mk, Zpz_sc05811.1.g00010.1.am.mk, Zpz_sc05816.1.g00010.1.am.mk, Zpz_sc05870.1.g00020.1.am.mk, Zpz_sc05914.1.g00010.1.am.mk, Zpz_sc05922.1.g00020.1.am.mk, Zpz_sc05924.1.g00010.1.sm.mk, Zpz_sc05924.1.g00030.1.sm.mk,
Zpz_sc05967.1.g00010.1.am.mk, Zpz_sc05977.1.g00010.1.sm.mk, Zpz_sc06001.1.g00020.1.sm.mk, Zpz_sc06038.1.g00010.1.am.mk, Zpz_sc06098.1.g00020.1.sm.mk, Zpz_sc06114.1.g00010.1.sm.mk, Zpz_sc06127.1.g00010.1.am.mk, Zpz_sc06190.1.g00020.1.sm.mk, Zpz_sc06218.1.g00010.1.am.mk, Zpz_sc06243.1.g00010.1.am.mk, Zpz_sc06280.1.g00020.1.am.mk, Zpz_sc06291.1.g00010.1.am.mkhc, Zpz_sc06319.1.g00010.1.am.mk, Zpz_sc06476.1.g00010.1.am.mk, Zpz_sc06513.1.g00020.1.am.mk, Zpz_sc06557.1.g00010.1.am.mk, Zpz_sc06672.1.g00010.1.am.mk, Zpz_sc06739.1.g00010.1.am.mk, Zpz_sc06752.1.g00010.1.sm.mk, Zpz_sc06754.1.g00010.1.am.mk, Zpz_sc06842.1.g00010.1.am.mk, Zpz_sc07448.1.g00020.1.am.mk, Zpz_sc07838.1.g00010.1.am.mk, Zpz_sc07870.1.g00010.1.am.mk, Zpz_sc08914.1.g00010.1.am.mk,
Zpz_sc09017.1.g00010.1.am.mk, Zpz_sc09451.1.g00010.1.am.mk
